MapMan bin: RNA processing > RNA 3'-end processing
Species: Gossypium hirsutum
Database: MapMan bin assignment (PLAZA 5.0)
Identifier: 16.3
Parent bin: RNA processing
Child terms with annotated genes: RNA processing > RNA 3'-end processing > mRNA polyadenylation (103); RNA processing > RNA 3'-end processing > snRNA maturation (11)

RNA processing > RNA 3'-end processing > mRNA polyadenylation (103):
- Gohir.A01G125300
- Gohir.A01G125350
- Gohir.A01G227200
- Gohir.A02G055700
- Gohir.A02G128200
- Gohir.A03G061300
- Gohir.A04G046440
- Gohir.A04G066000
- Gohir.A04G066100
- Gohir.A04G066200
- Gohir.A04G137400
- Gohir.A04G142900
- Gohir.A05G032000
- Gohir.A05G045100
- Gohir.A05G051500
- Gohir.A05G215400
- Gohir.A05G247600
- Gohir.A05G289300
- Gohir.A05G364100
- Gohir.A06G091300
- Gohir.A06G110700
- Gohir.A06G146700
- Gohir.A06G170700
- Gohir.A07G013200
- Gohir.A07G022233
- Gohir.A07G026300
- Gohir.A07G044900
- Gohir.A07G067300
- Gohir.A08G094762
- Gohir.A08G095000
- Gohir.A08G099800
- Gohir.A08G168800
- Gohir.A09G043600
- Gohir.A09G048000
- Gohir.A09G081000
- Gohir.A09G176100
- Gohir.A09G180800
- Gohir.A10G183800
- Gohir.A11G032300
- Gohir.A11G032366
- Gohir.A12G015700
- Gohir.A12G045500
- Gohir.A12G179500
- Gohir.A12G195600
- Gohir.A12G215700
- Gohir.A12G256700
- Gohir.A13G036300
- Gohir.A13G068400
- Gohir.A13G184900
- Gohir.D01G112900
- Gohir.D01G217000
- Gohir.D02G060800
- Gohir.D02G060900
- Gohir.D03G039700
- Gohir.D03G104700
- Gohir.D04G050600
- Gohir.D04G104060
- Gohir.D04G104072
- Gohir.D04G104084
- Gohir.D04G104100
- Gohir.D04G104200
- Gohir.D04G104300
- Gohir.D04G180600
- Gohir.D04G186200
- Gohir.D05G033500
- Gohir.D05G046800
- Gohir.D05G053000
- Gohir.D05G109701
- Gohir.D05G218640
- Gohir.D05G218680
- Gohir.D05G249100
- Gohir.D05G290700
- Gohir.D06G090600
- Gohir.D06G114601
- Gohir.D06G152500
- Gohir.D06G178500
- Gohir.D07G013000
- Gohir.D07G024600
- Gohir.D07G024800
- Gohir.D07G030200
- Gohir.D07G049400
- Gohir.D07G071900
- Gohir.D08G105600
- Gohir.D08G111000
- Gohir.D08G187300
- Gohir.D08G202000
- Gohir.D09G045100
- Gohir.D09G049200
- Gohir.D09G081100
- Gohir.D09G171800
- Gohir.D09G175600
- Gohir.D10G190800
- Gohir.D11G035600
- Gohir.D11G132850
- Gohir.D12G016000
- Gohir.D12G044500
- Gohir.D12G182100
- Gohir.D12G198400
- Gohir.D12G218300
- Gohir.D12G258000
- Gohir.D13G034600
- Gohir.D13G053300
- Gohir.D13G191400

RNA processing > RNA 3'-end processing > snRNA maturation (11):
- Gohir.A06G175902
- Gohir.A06G175900
- Gohir.D12G047700
- Gohir.D04G135400
- Gohir.D13G034600
- Gohir.A05G071600
- Gohir.D05G074500
- Gohir.D06G185500
- Gohir.A04G095500
- Gohir.A13G036300
- Gohir.A12G049000
